Pathway: Taurine and hypotaurine metabolism - Planococcus maritimus
KEGG pathway pmat00430
Organism: Planococcus maritimus (Prokaryotes > Bacteria > Bacilli > Planococcus)
Projected from a reference pathway through KEGG orthologs, so not all of it need apply to this organism.
Only part of this genome's gene assignments is listed here.
Class: Metabolism > Metabolism of other amino acids

Reactions:
* L-Glutamate => 2-Oxoglutarate. L-Glutamate + NAD+ + H2O <=> 2-Oxoglutarate + Ammonia + NADH + H+ (R00243, EC 1.4.1.2). Catalysed by glutamate dehydrogenase: BBI11_05155, BBI11_06830.
* Taurine => 5-L-Glutamyl-taurine. (5-L-Glutamyl)-peptide + Taurine <=> Peptide + 5-L-Glutamyl-taurine (R01687, EC 2.3.2.2). Catalysed by gamma-glutamyltranspeptidase / glutathione hydrolase: BBI11_00105.
* L-Alanine <=> Pyruvate. L-Alanine + NAD+ + H2O <=> Pyruvate + Ammonia + NADH + H+ (R00396, EC 1.4.1.1). Catalysed by alanine dehydrogenase: BBI11_07365.
